Sulfur metabolism in Mycobacterium saskatchewanense DSM 44616
Subsystem of EMBL GEMs Mycobacterium saskatchewanense DSM 44616, a genome-scale metabolic model of Mycobacterium saskatchewanense DSM 44616. It holds 4 reactions and 4 genes.
The model file names no subsystems; reactions are grouped by the subsystem or pathway that their identifiers have in BiGG, VMH, KEGG or MetaCyc, so a group may be only a fragment of its pathway.

1. FMNH2 dependent monooxygenase (FDMOtau)
   Reduced FMN + O2 + Taurine => Aminoacetaldehyde + FMN + H+ + H2O + Sulfite  (cytosol)
   Genes: G6N56_RS21055

2. Aminoacetaldehyde oxidation (ALDD31)
   Aminoacetaldehyde + H2O + NAD+ => Glycine + 2 H+ + NADH  (cytosol)
   Genes: exaC

3. MSHAMID
   H2O + Bimane conjugated mycothiol (mtb) => 1D-myo-inositol 2-deoxy-D-glucopyranoside + Acetyl-cystine-bimane  (cytosol)
   Genes: mca

4. Mycothiol synthase (MSHS)
   Acetyl-CoA + Cys-1D-myo-inositol 2-deoxy-D-glucopyranoside => CoA + Mycothiol (reduced)  (cytosol)
   Genes: mshD